16S rRNA modification in Humibacter BT305

Genome GCA_003347035.1 (Actinomycetota); 11 of 16 orthologous groups present.

- RsmA, 16S rRNA A1518 and A1519 N6-dimethyltransferase RsmA/KsgA/DIM1 (COG0030; EC 2.1.1.182): DVJ78_14950 (AXH36538.1, 291 aa)
- RsmB, 16S rRNA C967 or C1407 C5-methylase, RsmB/RsmF family (COG0144; EC 2.1.1.176): DVJ78_11550 (AXH35958.1, 477 aa)
- RsmC, 16S rRNA G1207 or 23S rRNA G1835 methylase RsmC/RlmG (COG2813; EC 2.1.1.172;EC 2.1.1.174): DVJ78_03375 (AXH34583.1, 381 aa), DVJ78_14055 (AXH36389.1, 206 aa)
- RsmD, 16S rRNA G966 N2-methylase RsmD (COG0742; EC 2.1.1.171): DVJ78_08930 (AXH35514.1, 188 aa)
- RsmE, 16S rRNA U1498 N3-methylase RsmE (COG1385; EC 2.1.1.193): DVJ78_14145 (AXH36405.1, 252 aa)
- RsmG, 16S rRNA G527 N7-methylase RsmG (COG0357; EC 2.1.1.170): DVJ78_02540 (AXH34444.1, 211 aa)
- RmsH, 16S rRNA C1402 N4-methylase RsmH (COG0275; EC 2.1.1.199): DVJ78_12975 (AXH36211.1, 318 aa)
- RsmI, 16S rRNA C1402 (ribose-2'-O) methylase RsmI (COG0313; EC 2.1.1.198): DVJ78_14965 (AXH36541.1, 273 aa)
- RimM, 16S rRNA maturation factor RimM (COG0806): DVJ78_14845 (AXH36521.1, 209 aa)
- RsuA, 16S rRNA U516 or 23S rRNA U2605 pseudouridylate synthase RsuA (COG1187; EC 5.4.99.19): DVJ78_13860 (AXH36363.1, 265 aa)
- YbeY, 16S rRNA maturation RNase YbeY (COG0319): DVJ78_14130 (AXH36403.1, 154 aa)
Not found in this genome: IMP4 (COG2136), Nop10 (COG2260), Tsr3 (COG2042), GAR1 (COG3277), RlmE (COG0293)
